A KEGG organism pathway
Organism: Coprothermobacter proteolyticus (Prokaryotes > Bacteria > Coprothermobacterota > Coprothermobacter)
Derived from the reference map by orthology, which does not show that the pathway is active here.

Interactions and regulation (reference wiring, genes placed by orthology)
Key: -> activation, -| inhibition, => induced expression, =| repressed expression, --- binding, -+- dissociation, ..> indirect effect, -/- lost interaction, ... state change.
COPRO5265_0293 [cheA] -> COPRO5265_0331 [cheY]; COPRO5265_0340 [cheB] (phosphorylation)
COPRO5265_0340 [cheB] -> COPRO5265_0089 [mcp]/COPRO5265_1528 [mcp] (demethylation, inhibition)
COPRO5265_0089 [mcp]/COPRO5265_1528 [mcp] -> the complex of COPRO5265_0114 [cheW]/COPRO5265_0292 [cheW] + COPRO5265_0293 [cheA]
COPRO5265_0331 [cheY] ..> the complex of COPRO5265_0330 [fliN] + COPRO5265_0329 [fliM] + COPRO5265_0317 [fliG]
COPRO5265_0331 [cheY] -+- COPRO5265_0294 [cheC]
COPRO5265_0294 [cheC] --- COPRO5265_0295 [cheD]
COPRO5265_0295 [cheD] -> COPRO5265_0089 [mcp]/COPRO5265_1528 [mcp]
the complex of COPRO5265_0330 [fliN] + COPRO5265_0329 [fliM] + COPRO5265_0317 [fliG] ..> the complex of COPRO5265_0326 [motA] + COPRO5265_0327 [motB]
COPRO5265_0342 [cheR] -> COPRO5265_0089 [mcp]/COPRO5265_1528 [mcp] (methylation, inhibition)
COPRO5265_0330 [fliN] -| COPRO5265_0331 [cheY] (dephosphorylation)
D-Ribose -> COPRO5265_1464 [rbsB]

Genes
COPRO5265_0089: chemotaxis protein [K03406]
COPRO5265_1528: chemotaxis protein [K03406]
COPRO5265_1464: D-ribose transporter subunit RbsB [K10439]
COPRO5265_0293: chemotaxis protein CheA [K03407; EC 2.7.13.3]
COPRO5265_0114: chemotaxis protein [K03408]
COPRO5265_0292: chemotaxis protein [K03408]
COPRO5265_0331: chemotaxis protein CheY [K03413]
COPRO5265_0294: chemotaxis protein CheC [K03410]
COPRO5265_0340: chemotaxis protein [K03412; EC 3.1.1.61, 3.5.1.44]
COPRO5265_0295: chemotaxis protein CheD [K03411; EC 3.5.1.44]
COPRO5265_0342: chemotaxis protein CheR [K00575; EC 2.1.1.80]
COPRO5265_0317: flagellar motor switch protein FliG [K02410]
COPRO5265_0329: flagellar motor switch protein FliM [K02416]
COPRO5265_0330: flagellar motor switch protein FliY [K02417]
COPRO5265_0326: chemotaxis protein [K02556]
COPRO5265_0327: OmpA family protein [K02557]

The pathway described above: Bacterial chemotaxis - Coprothermobacter proteolyticus
KEGG pathway cpo02030
Class: Cellular Processes > Cell motility
